Pathway: Citrate cycle (TCA cycle) - Rhizobium gallicum bv. gallicum
KEGG pathway rga00020
Organism: Rhizobium gallicum bv. gallicum (Prokaryotes > Bacteria > Alphaproteobacteria > Rhizobium)
Genes are placed on KEGG's reference pathway by orthology. The organism may not use every step.
Class: Metabolism > Carbohydrate metabolism

The citrate cycle (TCA cycle, Krebs cycle) is an important aerobic pathway for the final steps of the oxidation of carbohydrates and fatty acids. The cycle starts with acetyl-CoA, the activated form of acetate, derived from glycolysis and pyruvate oxidation for carbohydrates and from beta oxidation of fatty acids. The two-carbon acetyl group in acetyl-CoA is transferred to the four-carbon compound of oxaloacetate to form the six-carbon compound of citrate. In a series of reactions two carbons in citrate are oxidized to CO2 and the reaction pathway supplies NADH for use in the oxidative phosphorylation and other metabolic processes. The pathway also supplies important precursor metabolites including 2-oxoglutarate. At the end of the cycle the remaining four-carbon part is transformed back to oxaloacetate. According to the genome sequence data, many organisms seem to lack genes for the full cycle, but contain genes for specific segments.

## Citrate cycle (TCA cycle, Krebs cycle) (module M00009, complete in this genome)
1. Acetyl-CoA + Oxaloacetate <=> Citrate. Citrate + CoA <=> Acetyl-CoA + H2O + Oxaloacetate (R00351, EC 2.3.3.1). Catalysed by citrate synthase: gltA-1 (RGR602_CH01818), RGR602_CH01979, citA (RGR602_CH01980), gltA-2 (RGR602_PB00370).
2. Citrate <=> Isocitrate. Citrate <=> cis-Aconitate + H2O (R01325, EC 4.2.1.3). Catalysed by aconitate hydratase: acnA (RGR602_CH03859). Then: Isocitrate <=> cis-Aconitate + H2O (R01900, EC 4.2.1.3). Catalysed by aconitate hydratase: acnA. Alternatively: Citrate <=> Isocitrate (R01324, EC 4.2.1.3). Catalysed by aconitate hydratase: acnA.
3. Isocitrate => 2-Oxoglutarate. Isocitrate + NADP+ <=> Oxalosuccinate + NADPH + H+ (R01899, EC 1.1.1.42). Catalysed by isocitrate dehydrogenase: icd (RGR602_CH02108). Then: Oxalosuccinate <=> 2-Oxoglutarate + CO2 (R00268, EC 1.1.1.42). Catalysed by isocitrate dehydrogenase: icd. Alternatively: Isocitrate + NADP+ <=> 2-Oxoglutarate + CO2 + NADPH + H+ (R00267, EC 1.1.1.42). Catalysed by isocitrate dehydrogenase: icd.
4. 2-Oxoglutarate + Enzyme N6-(lipoyl)lysine => [Dihydrolipoyllysine-residue succinyltransferase] S-succinyldihydrolipoyllysine. 2-Oxoglutarate + Thiamin diphosphate <=> 3-Carboxy-1-hydroxypropyl-ThPP + CO2 (R00621, EC 1.2.4.2). Catalysed by 2-oxoglutarate dehydrogenase E1 component: sucA (RGR602_CH03808). Then: 3-Carboxy-1-hydroxypropyl-ThPP + Enzyme N6-(lipoyl)lysine <=> [Dihydrolipoyllysine-residue succinyltransferase] S-succinyldihydrolipoyllysine + Thiamin diphosphate (R03316, EC 1.2.4.2). Catalysed by 2-oxoglutarate dehydrogenase E1 component: sucA. Alternatively: 2-Oxoglutarate + Enzyme N6-(lipoyl)lysine <=> [Dihydrolipoyllysine-residue succinyltransferase] S-succinyldihydrolipoyllysine + CO2 (R01700, EC 1.2.4.2). Catalysed by 2-oxoglutarate dehydrogenase E1 component: sucA.
5. [Dihydrolipoyllysine-residue succinyltransferase] S-succinyldihydrolipoyllysine <=> Succinyl-CoA + Enzyme N6-(dihydrolipoyl)lysine. Succinyl-CoA + Enzyme N6-(dihydrolipoyl)lysine <=> CoA + [Dihydrolipoyllysine-residue succinyltransferase] S-succinyldihydrolipoyllysine (R02570, EC 2.3.1.61). Catalysed by 2-oxoglutarate dehydrogenase E2 component (dihydrolipoamide succinyltransferase): sucB (RGR602_CH03806).
6. Enzyme N6-(dihydrolipoyl)lysine <=> Enzyme N6-(lipoyl)lysine. Enzyme N6-(dihydrolipoyl)lysine + NAD+ <=> Enzyme N6-(lipoyl)lysine + NADH + H+ (R07618, EC 1.8.1.4). Catalysed by dihydrolipoyl dehydrogenase: lpdA (RGR602_CH01832), RGR602_CH03803, lpdV (RGR602_PC01286).
7. Succinyl-CoA <=> Succinate. ATP + Succinate + CoA <=> ADP + Orthophosphate + Succinyl-CoA (R00405, EC 6.2.1.5). Catalysed by succinyl-CoA synthetase alpha subunit: sucD (RGR602_CH03809); succinyl-CoA synthetase beta subunit: sucC (RGR602_CH03810).
8. Succinate <=> Fumarate. Quinone + Succinate <=> Hydroquinone + Fumarate (R02164, EC 1.3.5.1). Catalysed by succinate dehydrogenase flavoprotein subunit: sdhA (RGR602_CH03815); succinate dehydrogenase iron-sulfur subunit: sdhB (RGR602_CH03814); succinate dehydrogenase cytochrome b subunit: sdhC (RGR602_CH03817); succinate dehydrogenase membrane anchor subunit: sdhD (RGR602_CH03816).
9. Fumarate <=> (S)-Malate. (S)-Malate <=> Fumarate + H2O (R01082, EC 4.2.1.2). Catalysed by fumarate hydratase, class I: fumA (RGR602_CH02157); fumarate hydratase, class II: fumC (RGR602_CH02155).
10. (S)-Malate <=> Oxaloacetate. (S)-Malate + NAD+ <=> Oxaloacetate + NADH + H+ (R00342, EC 1.1.1.37). Catalysed by malate dehydrogenase: mdh (RGR602_CH03811).

## Pyruvate oxidation, pyruvate => acetyl-CoA (module M00307, complete in this genome)
1. Pyruvate + Thiamin diphosphate => 2-(alpha-Hydroxyethyl)thiamine diphosphate. Pyruvate + Thiamin diphosphate <=> 2-(alpha-Hydroxyethyl)thiamine diphosphate + CO2 (R00014, EC 1.2.4.1). Catalysed by pyruvate dehydrogenase E1 component subunit alpha: pdhA (RGR602_CH01827); pyruvate dehydrogenase E1 component subunit beta: pdhB (RGR602_CH01828).
2. 2-(alpha-Hydroxyethyl)thiamine diphosphate + Enzyme N6-(lipoyl)lysine <=> [Dihydrolipoyllysine-residue acetyltransferase] S-acetyldihydrolipoyllysine + Thiamin diphosphate (R03270, EC 1.2.4.1). Catalysed by pyruvate dehydrogenase E1 component subunit alpha: pdhA; pyruvate dehydrogenase E1 component subunit beta: pdhB.
3. [Dihydrolipoyllysine-residue acetyltransferase] S-acetyldihydrolipoyllysine <=> Acetyl-CoA + Enzyme N6-(dihydrolipoyl)lysine. Acetyl-CoA + Enzyme N6-(dihydrolipoyl)lysine <=> CoA + [Dihydrolipoyllysine-residue acetyltransferase] S-acetyldihydrolipoyllysine (R02569, EC 2.3.1.12). Catalysed by pyruvate dehydrogenase E2 component (dihydrolipoyllysine-residue acetyltransferase): pdhC (RGR602_CH01829).
* Alternative to steps 1-3: Pyruvate => Acetyl-CoA. Pyruvate + CoA + NAD+ <=> Acetyl-CoA + CO2 + NADH + H+ (R00209, EC 1.2.1.104). Catalysed by pyruvate dehydrogenase E1 component subunit alpha: pdhA; pyruvate dehydrogenase E1 component subunit beta: pdhB; dihydrolipoyl dehydrogenase: lpdA, RGR602_CH03803, lpdV; pyruvate dehydrogenase E2 component (dihydrolipoyllysine-residue acetyltransferase): pdhC.
4. Enzyme N6-(dihydrolipoyl)lysine <=> Enzyme N6-(lipoyl)lysine. Reaction R07618 (lpdA, RGR602_CH03803, lpdV), as in step 6 of module M00009.

## Further reactions
* Oxaloacetate => Phosphoenolpyruvate. ATP + Oxaloacetate <=> ADP + Phosphoenolpyruvate + CO2 (R00341, EC 4.1.1.49). Catalysed by phosphoenolpyruvate carboxykinase (ATP): pckA (RGR602_CH00038).
* Pyruvate => Oxaloacetate. ATP + Pyruvate + HCO3- <=> ADP + Orthophosphate + Oxaloacetate (R00344, EC 6.4.1.1). Catalysed by pyruvate carboxylase: pyc (RGR602_CH03959).

## Compounds on the reference map, across all species
Pyruvate; Acetyl-CoA; 2-Oxoglutarate; Oxaloacetate; Succinate; Thiamin diphosphate; Phosphoenolpyruvate; Succinyl-CoA; Fumarate; (S)-Malate; Citrate; Isocitrate; cis-Aconitate; 2-(alpha-Hydroxyethyl)thiamine diphosphate; Oxalosuccinate; 3-Carboxy-1-hydroxypropyl-ThPP; Enzyme N6-(lipoyl)lysine; Enzyme N6-(dihydrolipoyl)lysine; [Dihydrolipoyllysine-residue succinyltransferase] S-succinyldihydrolipoyllysine; [Dihydrolipoyllysine-residue acetyltransferase] S-acetyldihydrolipoyllysine

## Modules complete in this genome
* Citrate cycle, first carbon oxidation, oxaloacetate => 2-oxoglutarate (M00010)
* Citrate cycle, second carbon oxidation, 2-oxoglutarate => oxaloacetate (M00011)
* Gluconeogenesis, oxaloacetate => fructose-6P (M00003)
* Citrate cycle (TCA cycle, Krebs cycle) (M00009)
* Pyruvate oxidation, pyruvate => acetyl-CoA (M00307)

## Related pathways
* Glycolysis / Gluconeogenesis; Ascorbate and aldarate metabolism; Fatty acid biosynthesis; Fatty acid degradation; Oxidative phosphorylation; Arginine biosynthesis; Alanine, aspartate and glutamate metabolism; Valine, leucine and isoleucine degradation; Tyrosine metabolism; D-Amino acid metabolism; Glyoxylate and dicarboxylate metabolism
